Organism: Olea europaea
Source: MapMan bin assignment (PLAZA 5.0)

Genes assigned to this bin (1):
- Oeu008902.1

MapMan bin: Protein translocation > nucleus > nucleocytoplasmic transport > cargo receptor activities > import karyopherin (IMB4)
Identifier: 23.5.1.2.5
Parent bin: Protein translocation > nucleus > nucleocytoplasmic transport > cargo receptor activities
